Pathway: Cyanoamino acid metabolism - Mycolicibacterium crocinum
KEGG pathway mcro00460
Organism: Mycolicibacterium crocinum (Prokaryotes > Bacteria > Actinomycetota > Mycolicibacterium)
Derived from the reference map by orthology, which does not show that the pathway is active here.
Class: Metabolism > Metabolism of other amino acids

Reactions
  L-Asparagine => L-Aspartate. L-Asparagine + H2O <=> L-Aspartate + Ammonia (R00485, EC 3.5.1.1). Catalysed by L-asparaginase: MI149_14365.
  3-Cyano-L-alanine => gamma-Glutamyl-beta-cyanoalanine. 3-Cyano-L-alanine + L-Glutamate <=> gamma-Glutamyl-beta-cyanoalanine + H2O (R03970, EC 2.3.2.2). Catalysed by gamma-glutamyltranspeptidase / glutathione hydrolase: MI149_07805.
  3-Aminopropiononitrile => gamma-Glutamyl-beta-aminopropiononitrile. 3-Aminopropiononitrile + L-Glutamate <=> gamma-Glutamyl-beta-aminopropiononitrile + H2O (R03971, EC 2.3.2.2). Catalysed by gamma-glutamyltranspeptidase / glutathione hydrolase: MI149_07805.
  Glycine <=> L-Serine. 5,10-Methylenetetrahydrofolate + Glycine + H2O <=> Tetrahydrofolate + L-Serine (R00945, EC 2.1.2.1). Catalysed by glycine hydroxymethyltransferase: MI149_06635.

Compounds on the reference map, across all species
Ammonia; Glycine; L-Aspartate; L-Serine; L-Phenylalanine; L-Tyrosine; L-Cysteine; L-Asparagine; L-Valine; Glutamate; L-Isoleucine; Formamide; Mandelonitrile; Prunasin; Hydrogen cyanide; Alanine; Linamarin; 3-Cyano-L-alanine; Acetone cyanohydrin; N-Hydroxy-L-tyrosine; (E)-2-Methylpropanal oxime; (S)-4-Hydroxymandelonitrile; (E)-4-Hydroxyphenylacetaldoxime; Dhurrin; 3-Aminopropiononitrile; gamma-Glutamyl-beta-cyanoalanine; alpha-Aminopropiononitrile; gamma-Amino-gamma-cyanobutanoate; gamma-Glutamyl-beta-aminopropiononitrile; Amygdalin; Lotaustralin; N,N-Dihydroxy-L-tyrosine; Phenylacetonitrile; (Z)-Phenylacetaldehyde oxime; (2R)-2-Hydroxy-2-methylbutanenitrile; (E)-2-Methylbutanal oxime; N-Hydroxy-L-phenylalanine; (E)-Phenylacetaldoxime; N,N-Dihydroxy-L-phenylalanine; N-Hydroxy-L-isoleucine; N,N-Dihydroxy-L-isoleucine; (Z)-2-Methylbutanal oxime; N-Hydroxy-L-valine; N,N-Dihydroxy-L-valine; (Z)-2-Methylpropanal oxime

Related pathways
  Alanine, aspartate and glutamate metabolism; Glycine, serine and threonine metabolism; Cysteine and methionine metabolism; Valine, leucine and isoleucine biosynthesis; Tyrosine metabolism; Phenylalanine metabolism; beta-Alanine metabolism; Selenocompound metabolism; D-Amino acid metabolism; Glutathione metabolism; Nitrogen metabolism
